Organism: Rosistilla oblonga. Proteins placed by automatic annotation (unreviewed entries).

Sub-pathway: sulfite from sulfate
Step 1 of 3: sulfate adenylyltransferase (EC 2.7.7.4); adenylyl-sulfate kinase (EC 2.7.1.25). Genes: cysNC (Mal33_18070, A0A518IRV4)
  sulfate + ATP + H(+) = adenosine 5'-phosphosulfate + diphosphate [RHEA:18133]
  adenosine 5'-phosphosulfate + ATP = 3'-phosphoadenylyl sulfate + ADP + H(+) [RHEA:24152]
Step 2 of 3: adenylyl-sulfate kinase (EC 2.7.1.25). Genes: cysC (Mal33_36720, A0A518IX43)
  adenosine 5'-phosphosulfate + ATP = 3'-phosphoadenylyl sulfate + ADP + H(+) [RHEA:24152]

Pathway: hydrogen sulfide biosynthesis (sulfur metabolism) in Rosistilla oblonga.
